Organism: Aquamicrobium defluvii. Proteins placed by automatic annotation (unreviewed entries).

Sub-pathway: AMP from ADP
Step 1 of 1: adenylate kinase (EC 2.7.4.3). Genes: adk (DES43_111105, A0A011SRL4), adk (DES43_11686, A0A4R6YE14)
  AMP + ATP = 2 ADP [RHEA:12973]

Sub-pathway: AMP from adenine
Step 1 of 1: adenine phosphoribosyltransferase (EC 2.4.2.7). Genes: apt (DES43_11432, A0A011UE79)
  AMP + diphosphate = 5-phospho-alpha-D-ribose 1-diphosphate + adenine [RHEA:16609]

Pathway: AMP biosynthesis via salvage pathway (purine metabolism) in Aquamicrobium defluvii.
